Organism: Ricinus communis
Source: PlantRegMap
Method: promoter scan with the factor's binding motif, no further support

Genes with the motif in their promoter (559):
30170.t000712, 30032.t000002, 55625.t000001, 29869.t000023, 29666.t000060, 30147.t000353, 28152.t000022, 29983.t000068, 29742.t000015, 30073.t000007, 29838.t000096, 29080.t000003, 30009.t000006, 29595.t000016, 32697.t000001, 28098.t000004, 29412.t000002, 58886.t000001, 29689.t000004, 29912.t000062, 30170.t000261, 29729.t000118, 51840.t000001, 30147.t000118, 28348.t000001,
29848.t000111, 28226.t000026, 30162.t000033, 29680.t000041, 29703.t000048, 32616.t000001, 35849.t000001, 30114.t000018, 30155.t000036, 29908.t000055, 29738.t000023, 51811.t000001, 29910.t000035, 30147.t000421, 28962.t000002, 29235.t000011, 34792.t000001, 35096.t000002, 27749.t000001, 29070.t000009, 30076.t000153, 29794.t000081, 50182.t000001, 30075.t000052, 30138.t000170,
30074.t000080, 30147.t000710, 28327.t000023, 29840.t000014, 28532.t000002, 29736.t000083, 58219.t000002, 27504.t000009, 29908.t000140, 28201.t000001, 32846.t000001, 29794.t000183, 34132.t000002, 27502.t000002, 30076.t000112, 52770.t000001, 30190.t000335, 27497.t000002, 34792.t000002, 30712.t000002, 29683.t000004, 31374.t000001, 33259.t000001, 29706.t000039, 29648.t000070,
30712.t000001, 29662.t000010, 29337.t000011, 41420.t000001, 43215.t000001, 30170.t000574, 29630.t000017, 29927.t000027, 28226.t000012, 29703.t000007, 29676.t000044, 31560.t000001, 29863.t000064, 34030.t000001, 28179.t000007, 30005.t000012, 33674.t000001, 30024.t000014, 31846.t000002, 30076.t000096, 29986.t000084, 30170.t000026, 29070.t000004, 30131.t000403, 30169.t000080,
30190.t000082, 32299.t000001, 29799.t000025, 30170.t000033, 29640.t000016, 29841.t000140, 30170.t000427, 34198.t000002, 29703.t000052, 30143.t000024, 29060.t000002, 50975.t000001, 29912.t000300, 35868.t000001, 29815.t000007, 46351.t000001, 29848.t000131, 31438.t000002, 47882.t000002, 45462.t000001, 28748.t000005, 36891.t000001, 29595.t000007, 34920.t000002, 30190.t000518,
40724.t000001, 30374.t000002, 29739.t000104, 29994.t000026, 29815.t000016, 31202.t000002, 28201.t000002, 33264.t000002, 34714.t000003, 30169.t000079, 53986.t000001, 58886.t000003, 29900.t000043, 29765.t000032, 51815.t000001, 30128.t000222, 31101.t000002, 29794.t000068, 30106.t000023, 31409.t000003, 30174.t000057, 29060.t000001, 30015.t000003, 30147.t000560, 29596.t000034,
29851.t000158, 29666.t000062, 29765.t000033, 30147.t000117, 30147.t000154, 40035.t000001, 30174.t000064, 28193.t000004, 29790.t000040, 30138.t000171, 30073.t000086, 29729.t000127, 32146.t000002, 45434.t000002, 34882.t000001, 31136.t000003, 52783.t000002, 29738.t000050, 29838.t000031, 28629.t000028, 30846.t000001, 30128.t000007, 27442.t000002, 29955.t000006, 33651.t000001,
29656.t000015, 28747.t000001, 55994.t000002, 29929.t000022, 30170.t000740, 29736.t000049, 29780.t000070, 29762.t000024, 33005.t000003, 28343.t000001, 36421.t000002, 30072.t000008, 30976.t000002, 29822.t000177, 34387.t000003, 28470.t000014, 30284.t000001, 28830.t000011, 28153.t000011, 34574.t000001, 31101.t000001, 30174.t000152, 29912.t000239, 54425.t000001, 30147.t000721,
30174.t000191, 30137.t000002, 30174.t000334, 29889.t000067, 32237.t000002, 28791.t000001, 29794.t000014, 30010.t000006, 28791.t000002, 29647.t000084, 29806.t000027, 35819.t000003, 29883.t000047, 30170.t000005, 27964.t000017, 33521.t000001, 30564.t000001, 29933.t000007, 29612.t000005, 49702.t000001, 30147.t000332, 29264.t000001, 42091.t000002, 27644.t000002, 29703.t000063,
58363.t000002, 29991.t000026, 30288.t000001, 32492.t000001, 27471.t000012, 30169.t000196, 55084.t000001, 29815.t000015, 60473.t000001, 34462.t000002, 55084.t000002, 29693.t000056, 45572.t000002, 34741.t000001, 29997.t000002, 29640.t000021, 35826.t000001, 32414.t000002, 30143.t000009, 34735.t000002, 30147.t000235, 29848.t000130, 33309.t000002, 29633.t000002, 27391.t000008,
31083.t000002, 32604.t000001, 32463.t000003, 28962.t000003, 30147.t000452, 28382.t000002, 29648.t000053, 29881.t000005, 30170.t000176, 32265.t000001, 29736.t000094, 55412.t000001, 30055.t000082, 29726.t000137, 29900.t000042, 35734.t000001, 30190.t000180, 36209.t000001, 31867.t000001, 29807.t000005, 30190.t000448, 30186.t000012, 29404.t000003, 30129.t000022, 30174.t000442,
30004.t000015, 30162.t000050, 30131.t000273, 29907.t000008, 30174.t000322, 30074.t000014, 52734.t000001, 28670.t000002, 30190.t000065, 29933.t000048, 29889.t000094, 55693.t000002, 28382.t000003, 30192.t000019, 35462.t000002, 29739.t000172, 30169.t000397, 34920.t000003, 31926.t000001, 31334.t000002, 29317.t000002, 29908.t000205, 27990.t000001, 40249.t000001, 36406.t000002,
29751.t000078, 29912.t000240, 28202.t000006, 35462.t000001, 45299.t000002, 30110.t000014, 35149.t000001, 31440.t000001, 29637.t000044, 33987.t000001, 30607.t000001, 30072.t000033, 27960.t000002, 56011.t000001, 29966.t000009, 30115.t000009, 54757.t000002, 29703.t000008, 29864.t000016, 28858.t000002, 29709.t000042, 30054.t000021, 30137.t000013, 28231.t000001, 29878.t000011,
29848.t000180, 30068.t000016, 30075.t000036, 30147.t000432, 31483.t000001, 29739.t000134, 28644.t000032, 31561.t000002, 30147.t000799, 29827.t000134, 28226.t000025, 29917.t000056, 34132.t000001, 29822.t000147, 29851.t000078, 29703.t000066, 29785.t000041, 29883.t000070, 52054.t000001, 29889.t000113, 30106.t000025, 50997.t000001, 29620.t000018, 27894.t000016, 34522.t000003,
56791.t000002, 29705.t000029, 29827.t000100, 27613.t000035, 29943.t000005, 52798.t000001, 51620.t000001, 29628.t000009, 27509.t000002, 29869.t000003, 30190.t000445, 29751.t000098, 32566.t000001, 30147.t000367, 47724.t000002, 34882.t000002, 30909.t000001, 28223.t000002, 29827.t000001, 29650.t000006, 29883.t000073, 30018.t000012, 30146.t000184, 29791.t000004, 31127.t000002,
30205.t000020, 29884.t000008, 29729.t000003, 29601.t000009, 27777.t000001, 28842.t000051, 35084.t000002, 30098.t000039, 28460.t000003, 27644.t000001, 56166.t000001, 30310.t000002, 35328.t000001, 30169.t000082, 32649.t000002, 34462.t000001, 29813.t000068, 29060.t000003, 30394.t000002, 29607.t000010, 29904.t000094, 30100.t000004, 29851.t000074, 29612.t000013, 29619.t000005,
29333.t000063, 29693.t000028, 50557.t000001, 30138.t000032, 27391.t000007, 30059.t000012, 29700.t000014, 29638.t000020, 31192.t000001, 29687.t000006, 29908.t000206, 31135.t000001, 27835.t000001, 30174.t000458, 29784.t000008, 34818.t000001, 30008.t000028, 27934.t000004, 29092.t000005, 34608.t000001, 30120.t000012, 34153.t000002, 31618.t000003, 29912.t000259, 29794.t000166,
30140.t000007, 29863.t000041, 33080.t000002, 58219.t000001, 30180.t000005, 35203.t000001, 46450.t000002, 30174.t000065, 29739.t000152, 29904.t000160, 30128.t000203, 30170.t000435, 29986.t000080, 30027.t000042, 30190.t000239, 29404.t000002, 30138.t000093, 29851.t000075, 30189.t000045, 30027.t000010, 30131.t000233, 30170.t000171, 29739.t000160, 35081.t000001, 30147.t000042,
30068.t000141, 30055.t000048, 42929.t000001, 29851.t000001, 31063.t000001, 28226.t000024, 28049.t000017, 30138.t000233, 37690.t000002, 27426.t000004, 29671.t000002, 30190.t000484, 50802.t000001, 30147.t000554, 32769.t000001, 29799.t000001, 29630.t000039, 30128.t000447, 29216.t000011, 29729.t000072, 29092.t000025, 29912.t000133, 29780.t000084, 30169.t000146, 27652.t000002,
30131.t000068, 32319.t000001, 29661.t000006, 31358.t000001, 44918.t000001, 32492.t000002, 29901.t000013, 31230.t000001, 28580.t000003, 29004.t000004, 59297.t000001, 31461.t000001, 31136.t000002, 27571.t000004, 29931.t000002, 29851.t000036, 30170.t000723, 29411.t000001, 30288.t000002, 30066.t000007, 29844.t000046, 30327.t000001, 29624.t000001, 58363.t000001, 35096.t000001,
30068.t000009, 46946.t000001, 30170.t000053, 27530.t000005, 30131.t000419, 40709.t000002, 30128.t000204, 53704.t000002, 29932.t000010, 30178.t000005, 29827.t000081, 32463.t000001, 29904.t000116, 29680.t000080, 29586.t000005, 29884.t000006, 29404.t000001, 27431.t000010, 29693.t000110, 30226.t000034, 29929.t000002, 34880.t000001, 29908.t000319, 30773.t000002, 30063.t000048,
29703.t000067, 29634.t000017, 29729.t000126, 30521.t000001, 27444.t000002, 30057.t000002, 27839.t000004, 30115.t000061, 28623.t000012, 50823.t000001, 30152.t000010, 30155.t000049, 30152.t000028, 29726.t000090, 31679.t000001, 45299.t000001, 30374.t000001, 29745.t000017, 42986.t000001, 29126.t000002, 29648.t000069, 29826.t000033, 30076.t000270, 59661.t000001, 29794.t000108,
30148.t000072, 29840.t000025, 30324.t000002, 29908.t000115, 29686.t000014, 30101.t000012, 33079.t000001, 30073.t000087, 30190.t000008

Regulon: 30170.t000079 targets
